Organism: Teichococcus oryzae. Proteins placed by automatic annotation (unreviewed entries).

Sub-pathway: D-glyceraldehyde 3-phosphate and acetaldehyde from 2-deoxy-alpha-D-ribose 1-phosphate
Step 2 of 2: deoxyribose-phosphate aldolase (EC 4.1.2.4). Genes: deoC (F0Q34_08250, A0A5B2THR4)
  2-deoxy-D-ribose 5-phosphate = D-glyceraldehyde 3-phosphate + acetaldehyde [RHEA:12821]

Pathway: 2-deoxy-D-ribose 1-phosphate degradation (carbohydrate degradation) in Teichococcus oryzae.
